Hydrogen sulfide biosynthesis in Trichlorobacter lovleyi SZ

Class: Sulfur metabolism. Proteins placed by automatic annotation (unreviewed entries).

Sub-pathway: sulfite from sulfate
Step 1 of 3: sulfate adenylyltransferase (EC 2.7.7.4); adenylyl-sulfate kinase (EC 2.7.1.25). Genes: cysC (Glov_1068, B3E667), cysC (Glov_1532, B3E8Y0)
  sulfate + ATP + H(+) = adenosine 5'-phosphosulfate + diphosphate [RHEA:18133]
  adenosine 5'-phosphosulfate + ATP = 3'-phosphoadenylyl sulfate + ADP + H(+) [RHEA:24152]
